One subsystem of AGORA2 Anaerococcus rubeinfantis DSM 101186, a genome-scale metabolic model of Anaerococcus rubeinfantis DSM 101186, version 2.01: 6 reactions and 6 genes.

1. glutamate racemase, EC 5.1.1.3
   D-Glutamate <-> L-glutamate  (cytosol)
   Genes: BN3265_RS06890
   MetaNetX MNXR31606

2. Glutamine Synthetase, EC 6.3.1.2
   ATP + L-glutamate + Ammonium -> ADP + L-glutamine + proton + hydrogenphosphate  (cytosol)
   Genes: BN3265_RS01870
   Rhea 16172; KEGG R00253; MetaNetX MNXR100024

3. glutaminase, EC 1.4.1.13, 1.4.7.1, 3.5.1.2, 3.5.1.38, 4.3.3.6, 6.3.4.2, 6.3.5.2, 6.3.5.4, 6.3.5.5
   L-glutamine + Water -> L-glutamate + Ammonium  (cytosol)
   Genes: BN3265_RS01875 or BN3265_RS06645
   Rhea 15892; KEGG R00256; MetaNetX MNXR100030

4. glutamate dehydrogenase (NAD), EC 1.4.1.4
   L-glutamate + Water + Nicotinamide adenine dinucleotide -> 2-Oxoglutarate + proton + Nicotinamide adenine dinucleotide - reduced + Ammonium  (cytosol)
   Genes: BN3265_RS01860
   MetaNetX MNXR82979

5. glutamate dehydrogenase (NADP), EC 1.4.1.4
   L-glutamate + Water + Nicotinamide adenine dinucleotide phosphate <-> 2-Oxoglutarate + proton + Nicotinamide adenine dinucleotide phosphate - reduced + Ammonium  (cytosol)
   Genes: BN3265_RS08810
   MetaNetX MNXR82980

6. L-Glutamate:NADP+ oxidoreductase (transaminating), EC 1.4.1.13
   2 L-glutamate + Nicotinamide adenine dinucleotide phosphate <-> 2-Oxoglutarate + L-glutamine + proton + Nicotinamide adenine dinucleotide phosphate - reduced  (cytosol)
   Genes: BN3265_RS08810
   MetaNetX MNXR31609

Genes: BN3265_RS01870, BN3265_RS01860, BN3265_RS08810, BN3265_RS01875, BN3265_RS06645, BN3265_RS06890

Subsystem: Glutamate metabolism